Organism: Dorcoceras hygrometricum
Source: PlantRegMap
Method: promoter scan with the factor's binding motif, no further support

Genes with the motif in their promoter (787):
F511_00063, F511_00170, F511_00228, F511_00269, F511_00307, F511_00615, F511_00619, F511_00674, F511_00675, F511_00741, F511_00758, F511_00973, F511_01174, F511_01177, F511_01323, F511_01393, F511_01577, F511_01775, F511_01920, F511_02004, F511_02011, F511_02069, F511_02144, F511_02148, F511_02170,
F511_02173, F511_02276, F511_02330, F511_02407, F511_02512, F511_02539, F511_02765, F511_02793, F511_03071, F511_03209, F511_03284, F511_03382, F511_03432, F511_03435, F511_03554, F511_03645, F511_03709, F511_03749, F511_03967, F511_04023, F511_04035, F511_04228, F511_04287, F511_04292, F511_04294,
F511_04300, F511_04310, F511_04336, F511_04380, F511_04431, F511_04447, F511_04508, F511_04573, F511_04653, F511_04675, F511_04694, F511_04711, F511_04766, F511_04809, F511_04848, F511_04864, F511_04967, F511_04984, F511_05072, F511_05093, F511_05219, F511_05235, F511_05295, F511_05387, F511_05394,
F511_05438, F511_05642, F511_05737, F511_05753, F511_05780, F511_05923, F511_05950, F511_05974, F511_06115, F511_06154, F511_06254, F511_06287, F511_06297, F511_06768, F511_07144, F511_07201, F511_07317, F511_07352, F511_07376, F511_07637, F511_07856, F511_07924, F511_08110, F511_08324, F511_08327,
F511_08434, F511_08477, F511_08490, F511_08491, F511_08496, F511_08504, F511_08527, F511_08669, F511_08684, F511_08704, F511_08719, F511_08844, F511_08845, F511_08862, F511_08889, F511_08928, F511_09028, F511_09204, F511_09299, F511_09357, F511_09393, F511_09401, F511_09446, F511_09476, F511_09504,
F511_09701, F511_09726, F511_09727, F511_09882, F511_10099, F511_10101, F511_10158, F511_10306, F511_10344, F511_10402, F511_10540, F511_10637, F511_10648, F511_10660, F511_10722, F511_10734, F511_11050, F511_11146, F511_11174, F511_11246, F511_11263, F511_11468, F511_11492, F511_11505, F511_11528,
F511_11542, F511_11672, F511_11674, F511_11710, F511_11720, F511_11786, F511_11798, F511_11825, F511_11946, F511_12015, F511_12055, F511_12177, F511_12248, F511_12249, F511_12315, F511_12341, F511_12494, F511_12645, F511_12665, F511_12676, F511_12683, F511_12709, F511_12710, F511_12759, F511_12843,
F511_12861, F511_12890, F511_12923, F511_12928, F511_13159, F511_13260, F511_13267, F511_13272, F511_13274, F511_13308, F511_13314, F511_13339, F511_13359, F511_13396, F511_13457, F511_13549, F511_13749, F511_13870, F511_14114, F511_14115, F511_14143, F511_14156, F511_14216, F511_14278, F511_14300,
F511_14302, F511_14304, F511_14310, F511_14316, F511_14413, F511_14414, F511_14467, F511_14524, F511_14561, F511_14631, F511_14699, F511_14794, F511_14814, F511_14816, F511_14847, F511_14857, F511_14874, F511_14923, F511_15051, F511_15159, F511_15204, F511_15276, F511_15350, F511_15360, F511_15366,
F511_15371, F511_15479, F511_15560, F511_15622, F511_15670, F511_15705, F511_15823, F511_15826, F511_15830, F511_15959, F511_16063, F511_16067, F511_16073, F511_16169, F511_16204, F511_16205, F511_16300, F511_16316, F511_16320, F511_16331, F511_16396, F511_16464, F511_16511, F511_16518, F511_16528,
F511_16548, F511_16589, F511_16629, F511_16643, F511_16804, F511_16969, F511_16971, F511_17074, F511_17076, F511_17087, F511_17139, F511_17144, F511_17293, F511_17377, F511_17521, F511_17684, F511_17696, F511_17734, F511_17909, F511_17937, F511_18040, F511_18093, F511_18201, F511_18354, F511_18410,
F511_18430, F511_18595, F511_18822, F511_18876, F511_18897, F511_18951, F511_19081, F511_19125, F511_19165, F511_19250, F511_19276, F511_19312, F511_19388, F511_19415, F511_19473, F511_19508, F511_19512, F511_19527, F511_19551, F511_19574, F511_19638, F511_19670, F511_19880, F511_19936, F511_19945,
F511_20144, F511_20150, F511_20274, F511_20566, F511_20666, F511_20694, F511_20806, F511_20812, F511_20835, F511_20918, F511_20958, F511_20960, F511_20990, F511_21058, F511_21060, F511_21142, F511_21146, F511_21168, F511_21171, F511_21214, F511_21224, F511_21249, F511_21401, F511_21421, F511_21496,
F511_21545, F511_21546, F511_21564, F511_21619, F511_21917, F511_22043, F511_22134, F511_22164, F511_22242, F511_22304, F511_22314, F511_22439, F511_22521, F511_22557, F511_22587, F511_22635, F511_22678, F511_22752, F511_22795, F511_22820, F511_22996, F511_23140, F511_23173, F511_23286, F511_23328,
F511_23362, F511_23386, F511_23423, F511_23446, F511_23559, F511_23587, F511_23867, F511_23944, F511_23981, F511_23988, F511_23994, F511_24031, F511_24118, F511_24146, F511_24275, F511_24276, F511_24295, F511_24315, F511_24334, F511_24364, F511_24504, F511_24570, F511_24787, F511_24798, F511_24828,
F511_24851, F511_24862, F511_24914, F511_25021, F511_25060, F511_25074, F511_25134, F511_25174, F511_25264, F511_25285, F511_25323, F511_25373, F511_25394, F511_25466, F511_25537, F511_25794, F511_25806, F511_25883, F511_25895, F511_25925, F511_25946, F511_25964, F511_25997, F511_26021, F511_26037,
F511_26064, F511_26081, F511_26096, F511_26259, F511_26260, F511_26271, F511_26274, F511_26285, F511_26431, F511_26487, F511_26508, F511_26615, F511_26641, F511_26657, F511_26745, F511_26758, F511_26761, F511_26851, F511_26901, F511_26934, F511_27021, F511_27054, F511_27134, F511_27356, F511_27397,
F511_27465, F511_27504, F511_27514, F511_27571, F511_27599, F511_27668, F511_27670, F511_27698, F511_27730, F511_27735, F511_27770, F511_27787, F511_27814, F511_27851, F511_27876, F511_27914, F511_28052, F511_28069, F511_28403, F511_28430, F511_28443, F511_28460, F511_28615, F511_28642, F511_28682,
F511_28688, F511_28756, F511_28781, F511_28785, F511_28822, F511_28831, F511_28860, F511_28866, F511_28867, F511_28944, F511_29030, F511_29101, F511_29143, F511_29145, F511_29212, F511_29287, F511_29363, F511_29453, F511_29465, F511_29650, F511_29739, F511_29780, F511_29839, F511_29954, F511_29956,
F511_29967, F511_30000, F511_30014, F511_30068, F511_30297, F511_30310, F511_30493, F511_30525, F511_30573, F511_30631, F511_30811, F511_30833, F511_30886, F511_30934, F511_31017, F511_31143, F511_31233, F511_31244, F511_31296, F511_31316, F511_31373, F511_31439, F511_31498, F511_31509, F511_31596,
F511_31597, F511_31632, F511_31730, F511_31783, F511_31844, F511_31887, F511_31899, F511_31900, F511_31923, F511_31927, F511_31972, F511_32101, F511_32120, F511_32161, F511_32215, F511_32271, F511_32296, F511_32430, F511_32450, F511_32504, F511_32516, F511_32522, F511_32571, F511_32590, F511_32662,
F511_32669, F511_32743, F511_32805, F511_32879, F511_32955, F511_33097, F511_33098, F511_33124, F511_33186, F511_33191, F511_33298, F511_33348, F511_33375, F511_33402, F511_33476, F511_33504, F511_33582, F511_33744, F511_33785, F511_33873, F511_33889, F511_33909, F511_33952, F511_33954, F511_33972,
F511_34005, F511_34086, F511_34128, F511_34129, F511_34278, F511_34432, F511_34433, F511_34463, F511_34469, F511_34485, F511_34546, F511_34604, F511_34617, F511_34844, F511_34859, F511_34900, F511_34909, F511_34934, F511_35016, F511_35050, F511_35065, F511_35180, F511_35292, F511_35305, F511_35310,
F511_35348, F511_35379, F511_35482, F511_35573, F511_35582, F511_35635, F511_35671, F511_35794, F511_35833, F511_35835, F511_35844, F511_35856, F511_35898, F511_35899, F511_35970, F511_36083, F511_36224, F511_36307, F511_36360, F511_36393, F511_36402, F511_36427, F511_36501, F511_36510, F511_36551,
F511_36587, F511_36610, F511_36701, F511_36734, F511_36776, F511_36794, F511_36921, F511_37014, F511_37050, F511_37060, F511_37097, F511_37118, F511_37151, F511_37222, F511_37231, F511_37237, F511_37282, F511_37302, F511_37331, F511_37484, F511_37520, F511_37562, F511_37587, F511_37652, F511_37733,
F511_37760, F511_37873, F511_37918, F511_37991, F511_38002, F511_38086, F511_38089, F511_38115, F511_38198, F511_38212, F511_38385, F511_38392, F511_38488, F511_38593, F511_38650, F511_38659, F511_38663, F511_38664, F511_38679, F511_38743, F511_38804, F511_38822, F511_38898, F511_39084, F511_39088,
F511_39161, F511_39181, F511_39182, F511_39202, F511_39354, F511_39430, F511_39470, F511_39583, F511_39691, F511_39705, F511_39710, F511_39717, F511_39760, F511_39761, F511_39762, F511_39865, F511_39958, F511_39986, F511_40030, F511_40064, F511_40091, F511_40120, F511_40129, F511_40172, F511_40236,
F511_40299, F511_40302, F511_40388, F511_40416, F511_40466, F511_40481, F511_40563, F511_40579, F511_40593, F511_40639, F511_40695, F511_40820, F511_40855, F511_40899, F511_41041, F511_41055, F511_41082, F511_41150, F511_41323, F511_41372, F511_41404, F511_41465, F511_41535, F511_41635, F511_41681,
F511_41729, F511_41753, F511_41802, F511_41828, F511_41831, F511_41832, F511_41857, F511_41894, F511_41985, F511_42044, F511_42075, F511_42144, F511_42156, F511_42238, F511_42256, F511_42283, F511_42470, F511_42545, F511_42662, F511_42764, F511_42802, F511_42910, F511_42938, F511_42986, F511_43004,
F511_43072, F511_43099, F511_43130, F511_43133, F511_43235, F511_43285, F511_43295, F511_43410, F511_43486, F511_43587, F511_43641, F511_43659, F511_43666, F511_43696, F511_43710, F511_44073, F511_44139, F511_44256, F511_44281, F511_44414, F511_44540, F511_44569, F511_44623, F511_44664, F511_44696,
F511_44787, F511_44902, F511_44966, F511_45096, F511_45258, F511_45280, F511_45607, F511_45641, F511_45686, F511_45725, F511_45744, F511_45794, F511_45836, F511_45945, F511_46032, F511_46058, F511_46099, F511_46108, F511_46136, F511_46192, F511_46203, F511_46210, F511_46295, F511_46316, F511_46318,
F511_46435, F511_46489, F511_46627, F511_46740, F511_46824, F511_46854, F511_46870, F511_47142, F511_47166, F511_47335, F511_47364, F511_47701

Regulon: F511_25331 targets
